LPS lipid A biosynthesis in Ancylobacter pratisalsi

Class: Bacterial outer membrane biogenesis. Proteins placed by automatic annotation (unreviewed entries).

Member: glucosamine-1-phosphate N-acetyltransferase (EC 2.3.1.157); UDP-N-acetylglucosamine diphosphorylase (EC 2.7.7.23). Genes: glmU (G3A50_19820, A0A6P1YVW2)
  alpha-D-glucosamine 1-phosphate + acetyl-CoA = N-acetyl-alpha-D-glucosamine 1-phosphate + CoA + H(+) [RHEA:13725]
  N-acetyl-alpha-D-glucosamine 1-phosphate + UTP + H(+) = UDP-N-acetyl-alpha-D-glucosamine + diphosphate [RHEA:13509]
Member: UDP-3-O-(3-hydroxymyristoyl)glucosamine N-acyltransferase (EC 2.3.1.191). Genes: lpxD (G3A50_20260, A0A6P1YRN6), lpxD (G3A50_19685, A0A6P1YS33)
  a UDP-3-O-[(3R)-3-hydroxyacyl]-alpha-D-glucosamine + a (3R)-hydroxyacyl-[ACP] = a UDP-2-N,3-O-bis[(3R)-3-hydroxyacyl]-alpha-D-glucosamine + holo-[ACP] + H(+) [RHEA:53836]
